# Terpenoid backbone biosynthesis - Burkholderia arboris
KEGG pathway bari00900
Organism: Burkholderia arboris (Prokaryotes > Bacteria > Betaproteobacteria > Burkholderia)
Derived from the reference map by orthology, which does not show that the pathway is active here.
Class: Metabolism > Metabolism of terpenoids and polyketides

[C5 isoprenoid biosynthesis, non-mevalonate pathway (module M00096, partly present)]
1) D-Glyceraldehyde 3-phosphate + Pyruvate <=> 1-Deoxy-D-xylulose 5-phosphate. Pyruvate + D-Glyceraldehyde 3-phosphate <=> 1-Deoxy-D-xylulose 5-phosphate + CO2 (R05636, EC 2.2.1.7). Catalysed by 1-deoxy-D-xylulose-5-phosphate synthase: dxs (NLX30_33915).
2) 1-Deoxy-D-xylulose 5-phosphate => 2-C-Methyl-D-erythritol 4-phosphate. 2-C-Methyl-D-erythritol 4-phosphate + NADP+ <=> 1-Deoxy-D-xylulose 5-phosphate + NADPH + H+ (R05688, EC 1.1.1.267). Catalysed by 1-deoxy-D-xylulose-5-phosphate reductoisomerase: NLX30_11740.
3) 2-C-Methyl-D-erythritol 4-phosphate => 4-(Cytidine 5'-diphospho)-2-C-methyl-D-erythritol. 2-C-Methyl-D-erythritol 4-phosphate + CTP <=> 4-(Cytidine 5'-diphospho)-2-C-methyl-D-erythritol + Diphosphate (R05633, EC 2.7.7.60). Catalysed by 2-C-methyl-D-erythritol 4-phosphate cytidylyltransferase: ispD (NLX30_11380).
4) 4-(Cytidine 5'-diphospho)-2-C-methyl-D-erythritol => 2-Phospho-4-(cytidine 5'-diphospho)-2-C-methyl-D-erythritol. 4-(Cytidine 5'-diphospho)-2-C-methyl-D-erythritol + ATP <=> 2-Phospho-4-(cytidine 5'-diphospho)-2-C-methyl-D-erythritol + ADP (R05634, EC 2.7.1.148). Catalysed by 4-diphosphocytidyl-2-C-methyl-D-erythritol kinase: ispE (NLX30_16205).
5) 2-Phospho-4-(cytidine 5'-diphospho)-2-C-methyl-D-erythritol => 2-C-Methyl-D-erythritol 2,4-cyclodiphosphate. 2-Phospho-4-(cytidine 5'-diphospho)-2-C-methyl-D-erythritol <=> 2-C-Methyl-D-erythritol 2,4-cyclodiphosphate + CMP (R05637, EC 4.6.1.12). Catalysed by 2-C-methyl-D-erythritol 2,4-cyclodiphosphate synthase: ispF (NLX30_11375).
6) 2-C-Methyl-D-erythritol 2,4-cyclodiphosphate => 1-Hydroxy-2-methyl-2-butenyl 4-diphosphate. 2-C-Methyl-D-erythritol 2,4-cyclodiphosphate + 2 Reduced ferredoxin <=> 1-Hydroxy-2-methyl-2-butenyl 4-diphosphate + H2O + 2 Oxidized ferredoxin (R08689, EC 1.17.7.1). Catalysed by (E)-4-hydroxy-3-methylbut-2-enyl-diphosphate synthase: ispG (NLX30_10695). Alternatively: 1-Hydroxy-2-methyl-2-butenyl 4-diphosphate + H2O + Oxidized flavodoxin <=> 2-C-Methyl-D-erythritol 2,4-cyclodiphosphate + Reduced flavodoxin (R10859, EC 1.17.7.3). Catalysed by (E)-4-hydroxy-3-methylbut-2-enyl-diphosphate synthase: ispG.
7) 1-Hydroxy-2-methyl-2-butenyl 4-diphosphate => Isopentenyl diphosphate. 1-Hydroxy-2-methyl-2-butenyl 4-diphosphate + 2 Reduced ferredoxin + 2 H+ <=> Isopentenyl diphosphate + 2 Oxidized ferredoxin + H2O (R05884, EC 1.17.7.4). Catalysed by 4-hydroxy-3-methylbut-2-en-1-yl diphosphate reductase: ispH (NLX30_14670), ispH (NLX30_23460).
8) Isopentenyl diphosphate <=> Dimethylallyl diphosphate. Reaction R01123. No gene is listed for this step.

[C10-C20 isoprenoid biosynthesis, bacteria (module M00364, partly present)]
1) Dimethylallyl diphosphate + Isopentenyl diphosphate => Geranyl diphosphate. Dimethylallyl diphosphate + Isopentenyl diphosphate <=> Diphosphate + Geranyl diphosphate (R01658, EC 2.5.1.1). Catalysed by farnesyl diphosphate synthase: NLX30_33920.
2) Geranyl diphosphate + Isopentenyl diphosphate => trans,trans-Farnesyl diphosphate. Geranyl diphosphate + Isopentenyl diphosphate <=> Diphosphate + trans,trans-Farnesyl diphosphate (R02003, EC 2.5.1.10). Catalysed by farnesyl diphosphate synthase: NLX30_33920.
3) trans,trans-Farnesyl diphosphate + Isopentenyl diphosphate => Geranylgeranyl diphosphate. Reaction R02061. No gene is listed for this step.

[Further reactions]
* Acetyl-CoA <=> Acetoacetyl-CoA. 2 Acetyl-CoA <=> CoA + Acetoacetyl-CoA (R00238, EC 2.3.1.9). Catalysed by acetyl-CoA C-acetyltransferase: NLX30_10580, NLX30_16060, NLX30_34325, NLX30_37210, NLX30_39010.
* (S)-3-Hydroxy-3-methylglutaryl-CoA <=> (R)-Mevalonate. (R)-Mevalonate + CoA + 2 NAD+ <=> (S)-3-Hydroxy-3-methylglutaryl-CoA + 2 NADH + 2 H+ (R02081, EC 1.1.1.88). Catalysed by hydroxymethylglutaryl-CoA reductase: NLX30_20245.
* trans-Anhydromevalonate 5-phosphate => Isopentenyl phosphate. trans-Anhydromevalonate 5-phosphate <=> Isopentenyl phosphate + CO2 (R12895, EC 4.1.1.126). Catalysed by flavin prenyltransferase: NLX30_02365, NLX30_25925.
* 1-Hydroxy-2-methyl-2-butenyl 4-diphosphate => Dimethylallyl diphosphate. Dimethylallyl diphosphate + 2 Oxidized ferredoxin + H2O <=> 1-Hydroxy-2-methyl-2-butenyl 4-diphosphate + 2 Reduced ferredoxin + 2 H+ (R08210, EC 1.17.7.4). Catalysed by 4-hydroxy-3-methylbut-2-en-1-yl diphosphate reductase: ispH.
* trans,trans-Farnesyl diphosphate => di-trans,poly-cis-Undecaprenyl diphosphate. trans,trans-Farnesyl diphosphate + 8 Isopentenyl diphosphate <=> di-trans,poly-cis-Undecaprenyl diphosphate + 8 Diphosphate (R06447, EC 2.5.1.31). Catalysed by undecaprenyl diphosphate synthase: uppS (NLX30_11750).
* trans,trans-Farnesyl diphosphate => all-trans-Octaprenyl diphosphate. trans,trans-Farnesyl diphosphate + 5 Isopentenyl diphosphate <=> all-trans-Octaprenyl diphosphate + 5 Diphosphate (R09248, EC 2.5.1.90). Catalysed by octaprenyl-diphosphate synthase: NLX30_02760.
* S-Farnesyl protein => Protein C-terminal S-farnesyl-L-cysteine. S-Farnesyl protein + H2O <=> Protein C-terminal S-farnesyl-L-cysteine + Peptide (R09845, EC 3.4.24.84). Catalysed by STE24 endopeptidase: NLX30_05485.
